Porphyrin metabolism - Methylomusa anaerophila
KEGG pathway mana00860
Organism: Methylomusa anaerophila (Prokaryotes > Bacteria > other Bacillota > Methylomusa)
Genes are placed on KEGG's reference pathway by orthology. The organism may not use every step.
Class: Metabolism > Metabolism of cofactors and vitamins

Porphyrins are a group of chemical compounds with the backbone ring structure consisting of four linked pyrrole units. Metal complexes of porphyrins, as well as those of corrinoids with the one-carbon shorter ring structure, play important biological roles. They include iron-containing heme, magnesium-containing chlorophyll, nickel-containing coenzyme F430 and cobalt-containing cobamide (such as vitamin B12 coenzyme) as shown in this map.

## Cobalamin biosynthesis, anaerobic, uroporphyrinogen III => sirohydrochlorin => cobyrinate a,c-diamide (module M00924, complete in this genome)
1) Uroporphyrinogen III => Precorrin 2. 2 S-Adenosyl-L-methionine + Uroporphyrinogen III <=> 2 S-Adenosyl-L-homocysteine + Precorrin 2 (R03194, EC 2.1.1.107). Catalysed by uroporphyrinogen III methyltransferase / synthase: nasF (MAMMFC1_00902).
2) Precorrin 2 => Sirohydrochlorin. Precorrin 2 + NAD+ <=> Sirohydrochlorin + NADH + H+ (R03947, EC 1.3.1.76). Catalysed by precorrin-2 dehydrogenase: cysG (MAMMFC1_00905).
3) Sirohydrochlorin => Cobalt-sirohydrochlorin. Sirohydrochlorin + Cobalt ion <=> Cobalt-sirohydrochlorin + 2 H+ (R05807, EC 4.99.1.3). Catalysed by sirohydrochlorin cobaltochelatase: cbiK_1 (MAMMFC1_00107), cbiKp (MAMMFC1_04243).
4) Cobalt-sirohydrochlorin => Cobalt-factor III. Cobalt-sirohydrochlorin + S-Adenosyl-L-methionine <=> Cobalt-factor III + S-Adenosyl-L-homocysteine (R05808, EC 2.1.1.151). Catalysed by precorrin-2/cobalt-factor-2 C20-methyltransferase: cbiL (MAMMFC1_01673).
5) Cobalt-factor III => Cobalt-precorrin 4. S-Adenosyl-L-methionine + Cobalt-factor III + Reduced acceptor <=> S-Adenosyl-L-homocysteine + Cobalt-precorrin 4 + Acceptor (R11580, EC 2.1.1.272). Catalysed by precorrin-3B C17-methyltransferase / cobalt-factor III methyltransferase: cbiH (MAMMFC1_04002).
6) Cobalt-precorrin 4 => Cobalt-precorrin 5A. Cobalt-precorrin 4 + S-Adenosyl-L-methionine <=> Cobalt-precorrin 5A + S-Adenosyl-L-homocysteine (R05810, EC 2.1.1.271). Catalysed by precorrin-4/cobalt-precorrin-4 C11-methyltransferase: cbiF (MAMMFC1_04004).
7) Cobalt-precorrin 5A => Cobalt-precorrin 5B. Cobalt-precorrin 5A + H2O <=> Cobalt-precorrin 5B + Acetaldehyde (R07772, EC 3.7.1.12). Catalysed by cobalt-precorrin 5A hydrolase: MAMMFC1_04003.
8) Cobalt-precorrin 5B => Cobalt-precorrin 6. Cobalt-precorrin 5B + S-Adenosyl-L-methionine <=> Cobalt-precorrin 6 + S-Adenosyl-L-homocysteine (R07773, EC 2.1.1.195). Catalysed by cobalt-precorrin-5B (C1)-methyltransferase: MAMMFC1_04007.
9) Cobalt-precorrin 6 => Cobalt-dihydro-precorrin 6. Cobalt-precorrin 6 + NADH + H+ <=> Cobalt-dihydro-precorrin 6 + NAD+ (R05812, EC 1.3.1.106). Catalysed by precorrin-6A/cobalt-precorrin-6A reductase: cobK (MAMMFC1_04001).
10) Cobalt-dihydro-precorrin 6 => Cobalt-precorrin 7. Cobalt-dihydro-precorrin 6 + S-Adenosyl-L-methionine <=> Cobalt-precorrin 7 + S-Adenosyl-L-homocysteine + CO2 (R07774, EC 2.1.1.196). Catalysed by cobalt-precorrin-6B (C15)-methyltransferase: cbiT (MAMMFC1_04005).
11) Cobalt-precorrin 7 => Cobalt-precorrin 8. Cobalt-precorrin 7 + S-Adenosyl-L-methionine <=> Cobalt-precorrin 8 + S-Adenosyl-L-homocysteine (R07775, EC 2.1.1.289). Catalysed by cobalt-precorrin-7 (C5)-methyltransferase: cbiE (MAMMFC1_04006).
12) Cobalt-precorrin 8 <=> Cobyrinate (R05814, EC 5.4.99.60). Catalysed by precorrin-8X/cobalt-precorrin-8 methylmutase: cobH_1 (MAMMFC1_00029), cobH_2 (MAMMFC1_02507), cobH_3 (MAMMFC1_02860), cobH_4 (MAMMFC1_04000).
13) Cobyrinate => Cob(II)yrinate a,c diamide. Cobyrinate + 2 L-Glutamine + 2 ATP + 2 H2O <=> Cob(II)yrinate a,c diamide + 2 L-Glutamate + 2 ADP + 2 Orthophosphate (R05815, EC 6.3.5.11). Catalysed by cobyrinic acid a,c-diamide synthase: cobB (MAMMFC1_03999).

## Heme biosynthesis, archaea, siroheme => heme (module M00847, complete in this genome)
1) Siroheme => 12,18-Didecarboxysiroheme. Siroheme <=> 12,18-Didecarboxysiroheme + 2 CO2 (R12000, EC 4.1.1.111). Catalysed by siroheme decarboxylase: MAMMFC1_00491, MAMMFC1_00492.
2) 12,18-Didecarboxysiroheme <=> Fe-coproporphyrin III (R12001). Catalysed by Fe-coproporphyrin III synthase: albA_4 (MAMMFC1_03438).
3) Fe-coproporphyrin III => Heme. Fe-coproporphyrin III + 2 S-Adenosyl-L-methionine <=> Heme + 2 CO2 + 2 5'-Deoxyadenosine + 2 L-Methionine (R12002, EC 1.3.98.6). Catalysed by AdoMet-dependent heme synthase: albA_5 (MAMMFC1_03439).

## Cobalamin biosynthesis, cobyrinate a,c-diamide => cobalamin (module M00122, partly present)
1) Cob(II)yrinate a,c diamide => Adenosyl cobyrinate a,c diamide. 2 ATP + 2 Cob(II)yrinate a,c diamide + [Reduced NADPH---hemoprotein reductase] <=> 2 Triphosphate + 2 Adenosyl cobyrinate a,c diamide + [Oxidized NADPH---hemoprotein reductase] (R12184, EC 2.5.1.17). Catalysed by cob(I)alamin adenosyltransferase: yvqK_1 (MAMMFC1_00718), yvqK_2 (MAMMFC1_03702); cob(I)alamin adenosyltransferase: cobO_1 (MAMMFC1_02529), cobO_2 (MAMMFC1_03686).
2) Adenosyl cobyrinate a,c diamide => Adenosyl cobyrinate hexaamide. Adenosyl cobyrinate a,c diamide + 4 L-Glutamine + 4 ATP + 4 H2O <=> Adenosyl cobyrinate hexaamide + 4 L-Glutamate + 4 Orthophosphate + 4 ADP (R05225, EC 6.3.5.10). Catalysed by adenosylcobyric acid synthase: cobQ (MAMMFC1_03997).
3) Adenosyl cobyrinate hexaamide => Adenosyl cobinamide. ATP + Adenosyl cobyrinate hexaamide + (R)-1-Aminopropan-2-ol <=> ADP + Orthophosphate + Adenosyl cobinamide (R07302, EC 6.3.1.10). Catalysed by adenosylcobinamide-phosphate synthase: MAMMFC1_03996.
4) Adenosyl cobinamide => Adenosyl cobinamide phosphate. Adenosyl cobinamide + ATP <=> Adenosyl cobinamide phosphate + ADP (R05221, EC 2.7.1.156). Catalysed by adenosylcobinamide kinase / adenosylcobinamide-phosphate guanylyltransferase: cobU (MAMMFC1_03998). Alternatively: Adenosyl cobinamide + GTP <=> Adenosyl cobinamide phosphate + GDP (R06558, EC 2.7.1.156). Catalysed by adenosylcobinamide kinase / adenosylcobinamide-phosphate guanylyltransferase: cobU.
  Alternative to steps 3-4: Adenosyl cobyrinate hexaamide => Adenosyl cobinamide phosphate. Adenosyl cobyrinate hexaamide + D-1-Aminopropan-2-ol O-phosphate + ATP <=> Adenosyl cobinamide phosphate + ADP + Orthophosphate (R06529, EC 6.3.1.10). Catalysed by adenosylcobinamide-phosphate synthase: MAMMFC1_03996.
5) Adenosyl cobinamide phosphate => Adenosine-GDP-cobinamide. Adenosyl cobinamide phosphate + GTP <=> Adenosine-GDP-cobinamide + Diphosphate (R05222, EC 2.7.7.62). Catalysed by adenosylcobinamide kinase / adenosylcobinamide-phosphate guanylyltransferase: cobU.
6) New starting compound: Dimethylbenzimidazole => N1-(5-Phospho-alpha-D-ribosyl)-5,6-dimethylbenzimidazole. Nicotinate D-ribonucleotide + Dimethylbenzimidazole <=> Nicotinate + N1-(5-Phospho-alpha-D-ribosyl)-5,6-dimethylbenzimidazole + H+ (R04148, EC 2.4.2.21). Catalysed by nicotinate-nucleotide--dimethylbenzimidazole phosphoribosyltransferase: cobT_1 (MAMMFC1_00746), cobT_2 (MAMMFC1_00749), cobT_3 (MAMMFC1_00750).
7) N1-(5-Phospho-alpha-D-ribosyl)-5,6-dimethylbenzimidazole => alpha-Ribazole. Reaction R04594. No gene is listed for this step.
8) Adenosine-GDP-cobinamide + alpha-Ribazole => Cobamide coenzyme. Cobamide coenzyme + GMP <=> Adenosine-GDP-cobinamide + alpha-Ribazole (R05223, EC 2.7.8.26). Catalysed by adenosylcobinamide-GDP ribazoletransferase: cobS (MAMMFC1_03995).

## Cobalamin biosynthesis, aerobic, uroporphyrinogen III => precorrin 2 => cobyrinate a,c-diamide (module M00925, partly present)
1) Uroporphyrinogen III => Precorrin 2. Reaction R03194 (nasF), as in step 1 of module M00924.
2) Precorrin 2 => Precorrin 3A. S-Adenosyl-L-methionine + Precorrin 2 <=> S-Adenosyl-L-homocysteine + Precorrin 3A + H+ (R03948, EC 2.1.1.130). Catalysed by precorrin-2/cobalt-factor-2 C20-methyltransferase: cbiL.
3) Precorrin 3A => Precorrin 3B. Reaction R05217. No gene is listed for this step.
4) Precorrin 3B => Precorrin 4. S-Adenosyl-L-methionine + Precorrin 3B <=> S-Adenosyl-L-homocysteine + Precorrin 4 (R05180, EC 2.1.1.131). Catalysed by precorrin-3B C17-methyltransferase / cobalt-factor III methyltransferase: cbiH.
5) Precorrin 4 => Precorrin 5. S-Adenosyl-L-methionine + Precorrin 4 <=> S-Adenosyl-L-homocysteine + Precorrin 5 (R05181, EC 2.1.1.133). Catalysed by precorrin-4/cobalt-precorrin-4 C11-methyltransferase: cbiF.
6) Precorrin 5 => Precorrin 6X. Reaction R05219. No gene is listed for this step.
7) Precorrin 6X => Precorrin 6Y. Precorrin 6Y + NADP+ <=> Precorrin 6X + NADPH + H+ (R05150, EC 1.3.1.54). Catalysed by precorrin-6A/cobalt-precorrin-6A reductase: cobK.
8) Precorrin 6Y => Precorrin 8X. Reaction R05149. No gene is listed for this step.
9) Precorrin 8X <=> Hydrogenobyrinate (R05177, EC 5.4.99.61). Catalysed by precorrin-8X/cobalt-precorrin-8 methylmutase: cobH_1, cobH_2, cobH_3, cobH_4.
10) Hydrogenobyrinate => Hydrogenobyrinate a,c diamide. Hydrogenobyrinate + 2 L-Glutamine + 2 ATP + 2 H2O <=> Hydrogenobyrinate a,c diamide + 2 Orthophosphate + 2 L-Glutamate + 2 ADP (R05224, EC 6.3.5.9). Catalysed by cobyrinic acid a,c-diamide synthase: cobB.
11) Hydrogenobyrinate a,c diamide => Cob(II)yrinate a,c diamide. Hydrogenobyrinate a,c diamide + Cobalt ion + ATP + H2O <=> Cob(II)yrinate a,c diamide + Orthophosphate + ADP + H+ (R05227, EC 6.6.1.2). Catalysed by cobaltochelatase CobN: cobN_1 (MAMMFC1_00028), cobN_2 (MAMMFC1_00031), cobN_3 (MAMMFC1_00032), cobN_4 (MAMMFC1_00044), cobN_5 (MAMMFC1_02516), cobN_6 (MAMMFC1_02521), cobN_7 (MAMMFC1_02522), cobN_8 (MAMMFC1_02846).

## Heme biosynthesis, plants and bacteria, glutamate => heme (module M00121, partly present)
1) L-Glutamate => L-Glutamyl-tRNA(Glu). tRNA(Glu) + L-Glutamate + ATP <=> L-Glutamyl-tRNA(Glu) + Diphosphate + AMP (R05578, EC 6.1.1.17). Catalysed by glutamyl-tRNA synthetase: gltX1 (MAMMFC1_00572), gltX2 (MAMMFC1_03220).
2) L-Glutamyl-tRNA(Glu) => (S)-4-Amino-5-oxopentanoate. L-Glutamyl-tRNA(Glu) + NADPH + H+ <=> (S)-4-Amino-5-oxopentanoate + tRNA(Glu) + NADP+ (R04109, EC 1.2.1.70). Catalysed by glutamyl-tRNA reductase: hemA (MAMMFC1_00904).
3) (S)-4-Amino-5-oxopentanoate => 5-Aminolevulinate. 5-Aminolevulinate <=> (S)-4-Amino-5-oxopentanoate (R02272, EC 5.4.3.8). Catalysed by glutamate-1-semialdehyde 2,1-aminomutase: hemL (MAMMFC1_00899).
4) 5-Aminolevulinate => Porphobilinogen. 2 5-Aminolevulinate <=> Porphobilinogen + 2 H2O (R00036, EC 4.2.1.24). Catalysed by porphobilinogen synthase: hemB (MAMMFC1_00901).
5) Porphobilinogen => Hydroxymethylbilane. 4 Porphobilinogen + H2O <=> Hydroxymethylbilane + 4 Ammonia (R00084, EC 2.5.1.61). Catalysed by hydroxymethylbilane synthase: hemC (MAMMFC1_00903).
6) Hydroxymethylbilane => Uroporphyrinogen III. Hydroxymethylbilane <=> Uroporphyrinogen III + H2O (R03165, EC 4.2.1.75). Catalysed by uroporphyrinogen III methyltransferase / synthase: nasF.
7) Uroporphyrinogen III => Coproporphyrinogen III. Uroporphyrinogen III <=> Coproporphyrinogen III + 4 CO2 (R03197, EC 4.1.1.37). Catalysed by uroporphyrinogen decarboxylase: hemE_1 (MAMMFC1_00230), hemE_2 (MAMMFC1_01187), hemE_3 (MAMMFC1_01960), hemE_4 (MAMMFC1_04115), hemE_5 (MAMMFC1_04154).
8) Coproporphyrinogen III => Protoporphyrinogen IX. Reaction R03220 or R06895. No gene is listed for this step.
9) Protoporphyrinogen IX => Protoporphyrin. Reaction R03222 or R09489 or R12605. No gene is listed for this step.
10) Protoporphyrin => Heme. Reaction R00310. No gene is listed for this step.

## Further reactions
  Cob(I)yrinate a,c diamide => Adenosyl cobyrinate a,c diamide. Cob(I)yrinate a,c diamide + ATP <=> Adenosyl cobyrinate a,c diamide + Triphosphate (R05220, EC 2.5.1.17). Catalysed by cob(I)alamin adenosyltransferase: yvqK_1, yvqK_2; cob(I)alamin adenosyltransferase: cobO_1, cobO_2.
  Uroporphyrinogen I => Coproporphyrinogen I. Uroporphyrinogen I <=> Coproporphyrinogen I + 4 CO2 (R04972, EC 4.1.1.37). Catalysed by uroporphyrinogen decarboxylase: hemE_1, hemE_2, hemE_3, hemE_4, hemE_5.
  Protoporphyrin => Magnesium protoporphyrin. ATP + Protoporphyrin + Magnesium cation + H2O <=> ADP + Orthophosphate + Magnesium protoporphyrin + 2 H+ (R03877, EC 6.6.1.1). Catalysed by magnesium chelatase subunit D: bchI_2 (MAMMFC1_00050), bchI_3 (MAMMFC1_02523), bchI_6 (MAMMFC1_02849); magnesium chelatase subunit I: bchI_1 (MAMMFC1_00049), bchI_4 (MAMMFC1_02524), bchI_5 (MAMMFC1_02848).
  Fe2+ => Fe3+. Oxygen + 4 Fe2+ + 4 H+ <=> 4 Fe3+ + 2 H2O (R00078, EC 1.16.3.1). Catalysed by bacterioferritin: bfr (MAMMFC1_01790).
  Adenosyl cobinamide => Adenosyl cobyrinate hexaamide. Adenosyl cobyrinate hexaamide + (R)-1-Aminopropan-2-ol <=> Adenosyl cobinamide + H2O (R05226, EC 3.5.1.90). Catalysed by adenosylcobinamide hydrolase: MAMMFC1_02847.
  Cob(I)alamin => Cobamide coenzyme. ATP + Cob(I)alamin <=> Triphosphate + Cobamide coenzyme (R01492, EC 2.5.1.17). Catalysed by cob(I)alamin adenosyltransferase: yvqK_1, yvqK_2; cob(I)alamin adenosyltransferase: cobO_1, cobO_2.
  L-Threonine => L-Threonine O-3-phosphate. L-Threonine + ATP <=> L-Threonine O-3-phosphate + ADP (R06531, EC 2.7.1.177). Catalysed by L-threonine kinase: pduX (MAMMFC1_03994).
  L-Threonine O-3-phosphate => D-1-Aminopropan-2-ol O-phosphate. L-Threonine O-3-phosphate <=> D-1-Aminopropan-2-ol O-phosphate + CO2 (R06530, EC 4.1.1.81). Catalysed by threonine-phosphate decarboxylase: cobD (MAMMFC1_03993).
  Cobinamide => Adenosyl cobinamide. ATP + Cobinamide <=> Triphosphate + Adenosyl cobinamide (R07268, EC 2.5.1.17). Catalysed by cob(I)alamin adenosyltransferase: yvqK_1, yvqK_2; cob(I)alamin adenosyltransferase: cobO_1, cobO_2.

## Other genes on the map
  [EC:6.6.1.1]

## Compounds on the reference map, across all species
L-Glutamate; Heme; Glycine; L-Threonine; Cobamide coenzyme; 5-Aminolevulinate; Bilirubin; Biliverdin; Cytochrome c; Cob(II)alamin; Siroheme; Cob(I)alamin; Porphobilinogen; Aquacob(III)alamin; Hydroxymethylbilane; Uroporphyrinogen III; Protoporphyrinogen IX; Hemoglobin; Chlorophyllide; Protoporphyrin; Precorrin 2; Uroporphyrin III; 4,5-Dioxopentanoate; Cyanocobalamin; Protochlorophyllide; L-Glutamyl-tRNA(Glu); Transferrin[Fe(II)]2; Dimethylbenzimidazole; Transferrin[Fe(III)]2; (R)-1-Aminopropan-2-ol; Coproporphyrinogen III; Aminoimidazole ribotide; Magnesium protoporphyrin; (S)-4-Amino-5-oxopentanoate; D-1-Aminopropan-2-ol O-phosphate; Magnesium protoporphyrin monomethyl ester; N1-(5-Phospho-alpha-D-ribosyl)-5,6-dimethylbenzimidazole; Chlorophyll a; Chlorophyll b; Uroporphyrinogen I; Uroporphyrin I; Coproporphyrinogen I; Coproporphyrin I; Coproporphyrin III; Precorrin 3A; Cobyrinate; Cobinamide; alpha-Ribazole; Coenzyme F430; Sirohydrochlorin; Apoferritin; Apotransferrin; Oxyhemoglobin; Myoglobin; Cytochrome a; Catalase; Peroxidase; (3Z)-Phycocyanobilin; Bilirubin beta-diglucuronide; L-Urobilinogen; I-Urobilinogen; D-Urobilinogen; L-Urobilin; Urobilin; D-Urobilin; Pheophytin a; Bacteriopheophytin; (3Z)-Phycoerythrobilin; (3Z)-Phytochromobilin; Precorrin 6Y; Precorrin 6X; Hydrogenobyrinate; Precorrin 3B; Precorrin 4; Precorrin 8X; Precorrin 5; Hydrogenobyrinate a,c diamide; Cob(II)yrinate a,c diamide; Cob(I)yrinate a,c diamide; Adenosyl cobyrinate a,c diamide; Adenosyl cobyrinate hexaamide; Adenosyl cobinamide; Adenosyl cobinamide phosphate; Adenosine-GDP-cobinamide; Bacteriochlorophyll a; Bacteriochlorophyll b; Cobalt-sirohydrochlorin; Cobalt-precorrin 4; Cobalt-precorrin 6; Cobalt-dihydro-precorrin 6; Cobalt-precorrin 8; 15,16-Dihydrobiliverdin; 13(1)-Hydroxy-magnesium-protoporphyrin IX 13-monomethyl ester; 13(1)-Oxo-magnesium-protoporphyrin IX 13-monomethyl ester; Divinylprotochlorophyllide; Divinyl chlorophyllide a; Divinylchlorophyll a; Zn-Bacteriochlorophyll a; L-Threonine O-3-phosphate; Fe2+; Fe3+; Heme A; Heme O; Cobalt-precorrin 5A; Cobalt-precorrin 5B; Cobalt-precorrin 7; 7(1)-Hydroxychlorophyllide a; Chlorophyllide b; Cobalt-factor III; Pheophorbide a; Red chlorophyll catabolite; Pyropheophorbide a; Primary fluorescent chlorophyll catabolite; 7(1)-Hydroxychlorophyll a; 3-Vinylbacteriochlorophyllide a; 3-Hydroxyethylbacteriochlorophyllide a; 3-Hydroxyethylchlorophyllide a; Bacteriochlorophyllide a; Bacteriochlorophyllide b; 8-Ethyl-12-methyl-3-vinylbacteriochlorophyllide d; Bacteriochlorophyllide d; Bacteriochlorophyllide c; Bacteriochlorophyll d; Bacteriochlorophyll c; Ferritin; 5-Oxo-delta-bilirubin; Geranylgeranyl bacteriochlorophyllide a; Fe-coproporphyrin III; 8,12-Diethyl-3-vinylbacteriochlorophyllide d; 12-Ethyl-8-propyl-3-vinylbacteriochlorophyllide d; 12-Ethyl-8-isobutyl-3-vinylbacteriochlorophyllide d; 8-Ethyl-12-methylbacteriochlorophyllide d; 8,12-Diethylbacteriochlorophyllide d; 12-Ethyl-8-propylbacteriochlorophyllide d; 12-Ethyl-8-isobutylbacteriochlorophyllide d; Geranylgeranyl bacteriochlorophyllide b; Nickel-sirohydrochlorin; Nickel-sirohydrochlorin a,c-diamide; 15,17(3)-Seco-F430-17(3)-acid; Bacteriochlorophyllide e; Biliverdin-IX-delta; Biliverdin-IX-beta; 5-Hydroxybenzimidazole; 12,18-Didecarboxysiroheme; Dihydro-heme d1; Heme d1; 5-Methoxybenzimidazole; 5-Methoxy-6-methylbenzimidazole

## Modules complete in this genome
  Heme biosynthesis, archaea, siroheme => heme (M00847)
  Cobalamin biosynthesis, anaerobic, uroporphyrinogen III => sirohydrochlorin => cobyrinate a,c-diamide (M00924)

## Related pathways
  Purine metabolism; Alanine, aspartate and glutamate metabolism; Glycine, serine and threonine metabolism; Riboflavin metabolism
